RNA processing > organelle machinery > RNA modification > C-to-U RNA editing > PPR-type RNA editing factor activities > RNA editing factor (MEF22)
Schrenkiella parvula, MapMan bin assignment (PLAZA 5.0)

Identifier: 16.11.3.3.4.17
Parent bin: RNA processing > organelle machinery > RNA modification > C-to-U RNA editing > PPR-type RNA editing factor activities

Genes assigned to this bin (1):
- Sp3g10930
